Pathway: Fatty acid degradation - Parageobacillus sp. KH3-4
KEGG pathway parg00071
Organism: Parageobacillus sp. KH3-4 (Prokaryotes > Bacteria > Bacilli > Parageobacillus)
The steps and any description are KEGG's general ones. This genome's genes are matched to them by orthology.
Class: Metabolism > Lipid metabolism

## beta-Oxidation (module M00087, complete in this genome)
1) Palmitoyl-CoA => trans-Hexadec-2-enoyl-CoA. Palmitoyl-CoA + FAD <=> trans-Hexadec-2-enoyl-CoA + FADH2 (R01279, EC 1.3.8.7). Catalysed by acyl-CoA dehydrogenase: acd (PspKH34_17420), PspKH34_24880, PspKH34_27920.
2) trans-Hexadec-2-enoyl-CoA <=> (S)-3-Hydroxyhexadecanoyl-CoA. (S)-3-Hydroxyhexadecanoyl-CoA <=> trans-Hexadec-2-enoyl-CoA + H2O (R04738, EC 4.2.1.17). Catalysed by enoyl-CoA hydratase: PspKH34_14220; enoyl-CoA hydratase: phaB (PspKH34_07910).
3) (S)-3-Hydroxyhexadecanoyl-CoA <=> 3-Oxopalmitoyl-CoA. (S)-3-Hydroxyhexadecanoyl-CoA + NAD+ <=> 3-Oxopalmitoyl-CoA + NADH + H+ (R04737, EC 1.1.1.35). Catalysed by 3-hydroxyacyl-CoA dehydrogenase: PspKH34_04720.
4) 3-Oxopalmitoyl-CoA <=> Tetradecanoyl-CoA + Acetyl-CoA. Tetradecanoyl-CoA + Acetyl-CoA <=> CoA + 3-Oxopalmitoyl-CoA (R03991, EC 2.3.1.16). Catalysed by acetyl-CoA acyltransferase: fadA (PspKH34_04730), PspKH34_24850.
5) Tetradecanoyl-CoA => trans-Tetradec-2-enoyl-CoA. Tetradecanoyl-CoA + FAD <=> trans-Tetradec-2-enoyl-CoA + FADH2 (R03990, EC 1.3.8.7). Catalysed by acyl-CoA dehydrogenase: acd, PspKH34_24880, PspKH34_27920.
6) trans-Tetradec-2-enoyl-CoA <=> (S)-3-Hydroxytetradecanoyl-CoA. (S)-3-Hydroxytetradecanoyl-CoA <=> trans-Tetradec-2-enoyl-CoA + H2O (R04740, EC 4.2.1.17). Catalysed by enoyl-CoA hydratase: PspKH34_14220; enoyl-CoA hydratase: phaB.
7) (S)-3-Hydroxytetradecanoyl-CoA <=> 3-Oxotetradecanoyl-CoA. (S)-3-Hydroxytetradecanoyl-CoA + NAD+ <=> 3-Oxotetradecanoyl-CoA + NADH (R04739, EC 1.1.1.35). Catalysed by 3-hydroxyacyl-CoA dehydrogenase: PspKH34_04720.
8) 3-Oxotetradecanoyl-CoA <=> Lauroyl-CoA + Acetyl-CoA. Lauroyl-CoA + Acetyl-CoA <=> CoA + 3-Oxotetradecanoyl-CoA (R03858, EC 2.3.1.16). Catalysed by acetyl-CoA acyltransferase: fadA, PspKH34_24850.
9) Lauroyl-CoA => 2-trans-Dodecenoyl-CoA. Lauroyl-CoA + FAD <=> 2-trans-Dodecenoyl-CoA + FADH2 (R03857, EC 1.3.8.7). Catalysed by acyl-CoA dehydrogenase: acd, PspKH34_24880, PspKH34_27920.
10) 2-trans-Dodecenoyl-CoA <=> (S)-3-Hydroxydodecanoyl-CoA. (S)-3-Hydroxydodecanoyl-CoA <=> 2-trans-Dodecenoyl-CoA + H2O (R04170, EC 4.2.1.17). Catalysed by enoyl-CoA hydratase: PspKH34_14220; enoyl-CoA hydratase: phaB.
11) (S)-3-Hydroxydodecanoyl-CoA <=> 3-Oxododecanoyl-CoA. (S)-3-Hydroxydodecanoyl-CoA + NAD+ <=> 3-Oxododecanoyl-CoA + NADH + H+ (R04741, EC 1.1.1.35). Catalysed by 3-hydroxyacyl-CoA dehydrogenase: PspKH34_04720.
12) 3-Oxododecanoyl-CoA <=> Decanoyl-CoA + Acetyl-CoA. Decanoyl-CoA + Acetyl-CoA <=> CoA + 3-Oxododecanoyl-CoA (R04742, EC 2.3.1.16). Catalysed by acetyl-CoA acyltransferase: fadA, PspKH34_24850.
13) Decanoyl-CoA => trans-Dec-2-enoyl-CoA. Decanoyl-CoA + FAD <=> trans-Dec-2-enoyl-CoA + FADH2 (R04754, EC 1.3.8.7). Catalysed by acyl-CoA dehydrogenase: acd, PspKH34_24880, PspKH34_27920.
14) trans-Dec-2-enoyl-CoA <=> (S)-Hydroxydecanoyl-CoA. (S)-Hydroxydecanoyl-CoA <=> trans-Dec-2-enoyl-CoA + H2O (R04744, EC 4.2.1.17). Catalysed by enoyl-CoA hydratase: PspKH34_14220; enoyl-CoA hydratase: phaB.
15) (S)-Hydroxydecanoyl-CoA <=> 3-Oxodecanoyl-CoA. (S)-Hydroxydecanoyl-CoA + NAD+ <=> 3-Oxodecanoyl-CoA + NADH + H+ (R04743, EC 1.1.1.35). Catalysed by 3-hydroxyacyl-CoA dehydrogenase: PspKH34_04720.
16) 3-Oxodecanoyl-CoA <=> Octanoyl-CoA + Acetyl-CoA. Octanoyl-CoA + Acetyl-CoA <=> CoA + 3-Oxodecanoyl-CoA (R03778, EC 2.3.1.16). Catalysed by acetyl-CoA acyltransferase: fadA, PspKH34_24850.
17) Octanoyl-CoA => trans-Oct-2-enoyl-CoA. Octanoyl-CoA + FAD <=> trans-Oct-2-enoyl-CoA + FADH2 (R03777, EC 1.3.8.7). Catalysed by acyl-CoA dehydrogenase: acd, PspKH34_24880, PspKH34_27920.
18) trans-Oct-2-enoyl-CoA <=> (S)-3-Hydroxyoctanoyl-CoA. (S)-3-Hydroxyoctanoyl-CoA <=> trans-Oct-2-enoyl-CoA + H2O (R04746, EC 4.2.1.17). Catalysed by enoyl-CoA hydratase: PspKH34_14220; enoyl-CoA hydratase: phaB.
19) (S)-3-Hydroxyoctanoyl-CoA <=> 3-Oxooctanoyl-CoA. (S)-3-Hydroxyoctanoyl-CoA + NAD+ <=> 3-Oxooctanoyl-CoA + NADH + H+ (R04745, EC 1.1.1.35). Catalysed by 3-hydroxyacyl-CoA dehydrogenase: PspKH34_04720.
20) 3-Oxooctanoyl-CoA <=> Hexanoyl-CoA + Acetyl-CoA. Hexanoyl-CoA + Acetyl-CoA <=> CoA + 3-Oxooctanoyl-CoA (R04747, EC 2.3.1.16). Catalysed by acetyl-CoA acyltransferase: fadA, PspKH34_24850.
21) Hexanoyl-CoA => trans-Hex-2-enoyl-CoA. Hexanoyl-CoA + FAD <=> trans-Hex-2-enoyl-CoA + FADH2 (R04751, EC 1.3.8.1, 1.3.8.7). Catalysed by butyryl-CoA dehydrogenase: PspKH34_37060; acyl-CoA dehydrogenase: acd, PspKH34_24880, PspKH34_27920.
22) trans-Hex-2-enoyl-CoA <=> (S)-Hydroxyhexanoyl-CoA. (S)-Hydroxyhexanoyl-CoA <=> trans-Hex-2-enoyl-CoA + H2O (R04749, EC 4.2.1.17). Catalysed by enoyl-CoA hydratase: PspKH34_14220.
23) (S)-Hydroxyhexanoyl-CoA <=> 3-Oxohexanoyl-CoA. (S)-Hydroxyhexanoyl-CoA + NAD+ <=> 3-Oxohexanoyl-CoA + NADH + H+ (R04748, EC 1.1.1.35). Catalysed by 3-hydroxyacyl-CoA dehydrogenase: PspKH34_04720.
24) 3-Oxohexanoyl-CoA <=> Butanoyl-CoA + Acetyl-CoA. Acetyl-CoA + Butanoyl-CoA <=> CoA + 3-Oxohexanoyl-CoA (R01177, EC 2.3.1.16, 2.3.1.9). Catalysed by acetyl-CoA C-acetyltransferase: atoB (PspKH34_37090), PspKH34_24850; acetyl-CoA acyltransferase: fadA, PspKH34_24850.
25) Butanoyl-CoA => Crotonoyl-CoA. Butanoyl-CoA + FAD <=> FADH2 + Crotonoyl-CoA (R01175, EC 1.3.8.1, 1.3.8.7). Catalysed by butyryl-CoA dehydrogenase: PspKH34_37060; acyl-CoA dehydrogenase: acd, PspKH34_24880, PspKH34_27920.
26) Crotonoyl-CoA <=> (S)-3-Hydroxybutanoyl-CoA. (S)-3-Hydroxybutanoyl-CoA <=> Crotonoyl-CoA + H2O (R03026, EC 4.2.1.17). Catalysed by enoyl-CoA hydratase: PspKH34_14220; enoyl-CoA hydratase: phaB.
27) (S)-3-Hydroxybutanoyl-CoA <=> Acetoacetyl-CoA. (S)-3-Hydroxybutanoyl-CoA + NAD+ <=> Acetoacetyl-CoA + NADH + H+ (R01975, EC 1.1.1.35). Catalysed by 3-hydroxyacyl-CoA dehydrogenase: PspKH34_04720.
28) Acetoacetyl-CoA <=> Acetyl-CoA. 2 Acetyl-CoA <=> CoA + Acetoacetyl-CoA (R00238, EC 2.3.1.16, 2.3.1.9). Catalysed by acetyl-CoA C-acetyltransferase: atoB, PspKH34_24850; acetyl-CoA acyltransferase: fadA, PspKH34_24850.

## Further reactions
- Hexadecanoic acid <=> Palmitoyl-CoA. ATP + Hexadecanoic acid + CoA <=> AMP + Palmitoyl-CoA + Diphosphate (R01280, EC 6.2.1.3). Catalysed by long-chain-fatty-acid---CoA ligase: lcfA (PspKH34_07890), PspKH34_27900, fadD (PspKH34_30700).
- Primary alcohol <=> Aldehyde. Primary alcohol + NAD+ <=> Aldehyde + NADH + H+ (R00623, EC 1.1.1.1). Catalysed by acetaldehyde dehydrogenase / alcohol dehydrogenase: PspKH34_37590; alcohol dehydrogenase, propanol-preferring: PspKH34_36870.
- Aldehyde <=> Fatty acid. Aldehyde + NAD+ + H2O <=> Fatty acid + NADH + H+ (R00631, EC 1.2.1.3). Catalysed by aldehyde dehydrogenase (NAD+): dhaS (PspKH34_14240), aldY_1 (PspKH34_15120), aldY_2 (PspKH34_19620).

## Modules complete in this genome
- beta-Oxidation, acyl-CoA synthesis (M00086)
- beta-Oxidation (M00087)
